Pathway: Isoquinoline alkaloid biosynthesis - Cucurbita moschata (crookneck pumpkin)
KEGG pathway cmos00950
Organism: Cucurbita moschata (crookneck pumpkin) (Eukaryotes > Plants > Eudicots > Cucumber family)
Projected from a reference pathway through KEGG orthologs, so not all of it need apply to this organism.
Class: Metabolism > Biosynthesis of other secondary metabolites

Isoquinoline alkaloids are tyrosine-derived plant alkaloids with an isoquinoline skeleton. Among them benzylisoquinoline alkaloids form an important group with potent pharmacological activity, including analgesic compounds of morphine and codeine, and anti-infective agents of berberine, palmatine, and magnoflorine. Biosynthesis of isoquinoline alkaloids proceeds via decarboxylation of tyrosine or DOPA to yield dopamine, which together with 4-hydroxyphenylacetaldehyde, an aldehyde derived from tyrosine, is converted to reticuline, an important precursor of various benzylisoquinoline alkaloids.

Reactions:
  Dopamine => 3,4-Dihydroxyphenylacetaldehyde. Dopamine + H2O + Oxygen <=> 3,4-Dihydroxyphenylacetaldehyde + Ammonia + Hydrogen peroxide (R04300, EC 1.4.3.21). Catalysed by primary-amine oxidase: 111429999, 111436910, 111437912, 111459514, 111460085, 111460086.
  L-Tyrosine => 3,4-Dihydroxy-L-phenylalanine. Oxygen + 2 L-Tyrosine <=> 2 3,4-Dihydroxy-L-phenylalanine (R00031, EC 1.10.3.1). Catalysed by polyphenol oxidase: 111434014, 111434015, 111456826.
  3,4-Dihydroxy-L-phenylalanine => Dopamine. 3,4-Dihydroxy-L-phenylalanine <=> Dopamine + CO2 (R02080, EC 4.1.1.28). Catalysed by aromatic-L-amino-acid/L-tryptophan decarboxylase: 111434399, 111456790, 111463789.
  L-Tyrosine => 3-(4-Hydroxyphenyl)pyruvate. L-Tyrosine + 2-Oxoglutarate <=> 3-(4-Hydroxyphenyl)pyruvate + L-Glutamate (R00734, EC 2.6.1.1, 2.6.1.5). Catalysed by aspartate aminotransferase, chloroplastic: 111454435, 111462770; tyrosine aminotransferase: 111446697, 111451024, 111451743, 111451744, 111451745; aspartate aminotransferase, cytoplasmic: 111443035, 111446306; aspartate aminotransferase, mitochondrial: 111437139, 111453864, 111454891; bifunctional aspartate aminotransferase and glutamate/aspartate-prephenate aminotransferase: 111447760.
  L-Tyrosine => Tyramine. L-Tyrosine <=> Tyramine + CO2 (R00736, EC 4.1.1.28). Catalysed by aromatic-L-amino-acid/L-tryptophan decarboxylase: 111434399, 111456790, 111463789.
